Organism: Glycine max
Source: MapMan bin assignment (PLAZA 5.0)

Genes assigned to this bin (1):
- LOC100776823 (probable starch synthase 4, chloroplastic/amyloplastic)

MapMan bin: Carbohydrate metabolism > starch metabolism > biosynthesis > starch synthase activities > starch synthase (SS5)
Identifier: 3.2.2.4.5
Parent bin: Carbohydrate metabolism > starch metabolism > biosynthesis > starch synthase activities
